One subsystem of EMBL GEMs Sporocytophaga myxococcoides DSM 11118, a genome-scale metabolic model of Sporocytophaga myxococcoides DSM 11118: 21 reactions and 28 genes.
The model file names no subsystems; reactions are grouped by the subsystem or pathway that their identifiers have in BiGG, VMH, KEGG or MetaCyc, so a group may be only a fragment of its pathway.

reaction | equation | compartment | EC | gene rule | PMID
Alcohol dehydrogenase (ethanol, NADP) | Ethanol + Nicotinamide adenine dinucleotide phosphate <=> Acetaldehyde + H+ + Nicotinamide adenine dinucleotide phosphate - reduced | cytosol | 1.1.1.1, 1.1.1.184, 1.1.1.2 | WP_028982445.1 or WP_051313222.1 | -
Enolase | D-Glycerate 2-phosphate <=> H2O + Phosphoenolpyruvate | cytosol | 4.2.1.11 | WP_028981570.1 | -
Pyruvate kinase | ADP + H+ + Phosphoenolpyruvate => ATP + Pyruvate | cytosol | 2.7.1.40 | WP_028979988.1 or WP_028979991.1 | -
Pyruvate-ferredoxin oxidoreductase | Coenzyme A + Pyruvate + 2 Oxidized ferredoxin => Acetyl-CoA + CO2 + H+ + 2 Reduced ferredoxin | cytosol | 1.2.7.1, 1.2.7.11 | - | -
Phosphoenolpyruvate synthase | ATP + H2O + Pyruvate => AMP + 2 H+ + Phosphoenolpyruvate + Phosphate | cytosol | 2.7.9.2 | WP_037576563.1 | -
Glycine-cleavage complex | Nicotinamide adenine dinucleotide + Dihydrolipolprotein => H+ + Nicotinamide adenine dinucleotide - reduced + Lipoylprotein | cytosol | 1.8.1.4 | WP_028978720.1 | -
Hexokinase (D-glucose:ATP) | ATP + D-Glucose => ADP + D-Glucose 6-phosphate + H+ | cytosol | 2.7.1.2 | - | -
Glucose-6-phosphate isomerase | D-Glucose 6-phosphate <=> D-Fructose 6-phosphate | cytosol | 5.3.1.9 | WP_028979702.1 | -
Phosphofructokinase | ATP + D-Fructose 6-phosphate => ADP + D-Fructose 1,6-bisphosphate + H+ | cytosol | 2.7.1.11 | WP_028982138.1 or WP_028982334.1 | -
Fructose-bisphosphate aldolase | D-Fructose 1,6-bisphosphate <=> Dihydroxyacetone phosphate + Glyceraldehyde 3-phosphate | cytosol | 4.1.2.13 | WP_028980777.1 or WP_028980779.1 | -
Triose-phosphate isomerase | Dihydroxyacetone phosphate <=> Glyceraldehyde 3-phosphate | cytosol | 5.3.1.1 | WP_028980784.1 | -
Glyceraldehyde-3-phosphate dehydrogenase | Glyceraldehyde 3-phosphate + Nicotinamide adenine dinucleotide + Phosphate <=> 3-Phospho-D-glyceroyl phosphate + H+ + Nicotinamide adenine dinucleotide - reduced | cytosol | 1.2.1.59 | WP_028981707.1 or WP_037574820.1 | -
Phosphoglycerate kinase | 3-Phospho-D-glycerate + ATP <=> 3-Phospho-D-glyceroyl phosphate + ADP | cytosol | 2.7.2.3 | WP_028980784.1 or WP_028982534.1 | -
Fructose-bisphosphatase | D-Fructose 1,6-bisphosphate + H2O => D-Fructose 6-phosphate + Phosphate | cytosol | 3.1.3.11 | WP_037573970.1 | -
PEPCK re | GTP + Oxaloacetate => CO2 + GDP + Phosphoenolpyruvate | cytosol | 4.1.1.32 | WP_028982356.1 | -
Phosphoglycerate mutase | D-Glycerate 2-phosphate <=> 3-Phospho-D-glycerate | cytosol | 5.4.2.12 | WP_028978490.1 or WP_028978937.1 or WP_028980993.1 or WP_028981610.1 or WP_081671044.1 | -
1,4-alpha-glucan branching enzyme (glycogen -> bglycogen) | Glycogen => Branching glycogen | cytosol | 2.4.1.18 | WP_051313721.1 | -
Glycogen debranching enzyme (bglycogen -> glycogen) | Branching glycogen => Glycogen | cytosol | 2.4.1.18 | - | -
Glycogen phosphorylase | Glycogen + Phosphate => D-Glucose 1-phosphate | cytosol | - | WP_028982351.1 or WP_051313268.1 or WP_051313721.1 | -
Glucose-1-phosphate adenylyltransferase | ATP + D-Glucose 1-phosphate + H+ => ADPglucose + Diphosphate | cytosol | 2.7.7.27 | - | -
Glycogen synthase (ADPGlc) | ADPglucose => ADP + Glycogen + H+ | cytosol | 2.4.1.21 | WP_028978732.1 or WP_028981205.1 | -

Genes: WP_028982445.1, WP_051313222.1, WP_028981570.1, WP_028980777.1, WP_028980779.1, WP_037573970.1, WP_028981707.1, WP_037574820.1, WP_028978720.1, WP_051313721.1, WP_028982351.1, WP_051313268.1, WP_028978732.1, WP_028981205.1, WP_028982356.1, WP_028982138.1, WP_028982334.1, WP_028979702.1, WP_028980784.1, WP_028982534.1, WP_028978490.1, WP_028978937.1, WP_028980993.1, WP_028981610.1, WP_081671044.1, WP_037576563.1, WP_028979988.1, WP_028979991.1

Subsystem: Glycolysis / Gluconeogenesis